Propanoyl-CoA degradation in Fulvimarina endophytica

Class: Metabolic intermediate metabolism. Proteins placed by automatic annotation (unreviewed entries).

Sub-pathway: succinyl-CoA from propanoyl-CoA
Step 1 of 3: propionyl-CoA carboxylase (EC 6.4.1.3). Genes: DYI37_13715 (A0A371X187)
  propanoyl-CoA + hydrogencarbonate + ATP = (S)-methylmalonyl-CoA + ADP + phosphate + H(+) [RHEA:23720]
